A KEGG organism pathway
Organism: Oceaniradius stylonematis (Prokaryotes > Bacteria > Alphaproteobacteria > Oceaniradius)
Derived from the reference map by orthology, which does not show that the pathway is active here.

Reactions
- 3-Cyano-L-alanine => gamma-Glutamyl-beta-cyanoalanine. 3-Cyano-L-alanine + L-Glutamate <=> gamma-Glutamyl-beta-cyanoalanine + H2O (R03970, EC 2.3.2.2). Catalysed by gamma-glutamyltranspeptidase / glutathione hydrolase: ggt (ABWH87_09370).
- 3-Aminopropiononitrile => gamma-Glutamyl-beta-aminopropiononitrile. 3-Aminopropiononitrile + L-Glutamate <=> gamma-Glutamyl-beta-aminopropiononitrile + H2O (R03971, EC 2.3.2.2). Catalysed by gamma-glutamyltranspeptidase / glutathione hydrolase: ggt.
- Dhurrin => (S)-4-Hydroxymandelonitrile. Dhurrin + H2O <=> (S)-4-Hydroxymandelonitrile + beta-D-Glucose (R10035, EC 3.2.1.21). Catalysed by beta-glucosidase: ABWH87_09275.
- Glycine <=> L-Serine. 5,10-Methylenetetrahydrofolate + Glycine + H2O <=> Tetrahydrofolate + L-Serine (R00945, EC 2.1.2.1). Catalysed by glycine hydroxymethyltransferase: glyA (ABWH87_05555).
- Prunasin => Mandelonitrile. Prunasin + H2O <=> Mandelonitrile + D-Glucose (R02558, EC 3.2.1.21). Catalysed by beta-glucosidase: ABWH87_09275.
- Amygdalin => Prunasin. Prunasin + D-Glucose <=> Amygdalin + H2O (R02985, EC 3.2.1.21). Catalysed by beta-glucosidase: ABWH87_09275.
- Lotaustralin => (2R)-2-Hydroxy-2-methylbutanenitrile. Lotaustralin + H2O <=> (2R)-2-Hydroxy-2-methylbutanenitrile + beta-D-Glucose (R10039, EC 3.2.1.21). Catalysed by beta-glucosidase: ABWH87_09275.
- Linamarin => Acetone cyanohydrin. Linamarin + H2O <=> Acetone cyanohydrin + beta-D-Glucose (R10040, EC 3.2.1.21). Catalysed by beta-glucosidase: ABWH87_09275.

The pathway described above: Cyanoamino acid metabolism - Oceaniradius stylonematis
KEGG pathway ost00460
Class: Metabolism > Metabolism of other amino acids
